Organism: Phyllostachys edulis
Source: MapMan bin assignment (PLAZA 5.0)

Component NDUFB1 (3):
PH02Gene15405, PH02Gene26024, PH02Gene15246

Component NDUFB2 (2):
PH02Gene00683 PH02Gene31602

Component NDUFB4 (3):
PH02Gene14736, PH02Gene15074, PH02Gene18806

Component NDUFB7 (3):
PH02Gene13462, PH02Gene20518, PH02Gene00845

Component NDUFB8 (2):
PH02Gene01631 PH02Gene29566

Component NDUFB9 (2):
PH02Gene19770, PH02Gene02850

Component NDUFB10 (4):
PH02Gene03937, PH02Gene19192, PH02Gene38191, PH02Gene32401

Component NDUFB11 (3):
PH02Gene04601, PH02Gene07121, PH02Gene15438

MapMan bin: Cellular respiration > oxidative phosphorylation > NADH dehydrogenase complex > non-core modules > beta subcomplex
Identifier: 2.4.1.4.2
Parent bin: Cellular respiration > oxidative phosphorylation > NADH dehydrogenase complex > non-core modules
Child terms with annotated genes: Cellular respiration > oxidative phosphorylation > NADH dehydrogenase complex > non-core modules > beta subcomplex > component NDUFB1 (3); Cellular respiration > oxidative phosphorylation > NADH dehydrogenase complex > non-core modules > beta subcomplex > component NDUFB2 (2); Cellular respiration > oxidative phosphorylation > NADH dehydrogenase complex > non-core modules > beta subcomplex > component NDUFB4 (3); Cellular respiration > oxidative phosphorylation > NADH dehydrogenase complex > non-core modules > beta subcomplex > component NDUFB7 (3); Cellular respiration > oxidative phosphorylation > NADH dehydrogenase complex > non-core modules > beta subcomplex > component NDUFB8 (2); Cellular respiration > oxidative phosphorylation > NADH dehydrogenase complex > non-core modules > beta subcomplex > component NDUFB9 (2); Cellular respiration > oxidative phosphorylation > NADH dehydrogenase complex > non-core modules > beta subcomplex > component NDUFB10 (4); Cellular respiration > oxidative phosphorylation > NADH dehydrogenase complex > non-core modules > beta subcomplex > component NDUFB11 (3)
